Organism: Frankia canadensis. Proteins placed by automatic annotation (unreviewed entries).

Member: cytochrome-c oxidase (EC 7.1.1.9). Genes: ctaD (FRACA_2260008, A0A2I2KR83), ctaD (FRACA_310004, A0A2I2KU82), ctaD (FRACA_640013, A0A2I2KZX9)
  4 Fe(II)-[cytochrome c] + O2 + 8 H(+)(in) = 4 Fe(III)-[cytochrome c] + 2 H2O + 4 H(+)(out) [RHEA:11436]

Pathway: oxidative phosphorylation (energy metabolism) in Frankia canadensis.
